A KEGG organism pathway
Organism: Croceicoccus marinus (Prokaryotes > Bacteria > Alphaproteobacteria > Croceicoccus)
Genes are placed on KEGG's reference pathway by orthology. The organism may not use every step.

Reaction sequence 1
(1) D-Glucose 1-phosphate => dTDP-glucose. dTTP + D-Glucose 1-phosphate <=> Diphosphate + dTDP-glucose (R02328, EC 2.7.7.24). Catalysed by glucose-1-phosphate thymidylyltransferase: A9D14_11605.
(2) dTDP-glucose => dTDP-4-oxo-6-deoxy-D-glucose. dTDP-glucose <=> dTDP-4-oxo-6-deoxy-D-glucose + H2O (R06513, EC 4.2.1.46). Catalysed by dTDP-glucose 4,6-dehydratase: A9D14_11620.
(3) dTDP-4-oxo-6-deoxy-D-glucose <=> dTDP-4-dehydro-beta-L-rhamnose (R06514, EC 5.1.3.13). Catalysed by dTDP-4-dehydrorhamnose 3,5-epimerase: A9D14_11610.
(4) dTDP-4-dehydro-beta-L-rhamnose => dTDP-L-rhamnose. dTDP-L-rhamnose + NADP+ <=> dTDP-4-dehydro-beta-L-rhamnose + NADPH + H+ (R02777, EC 1.1.1.133). Catalysed by dTDP-4-dehydrorhamnose reductase: A9D14_11615.

The pathway described above: Polyketide sugar unit biosynthesis - Croceicoccus marinus
KEGG pathway cman00523
Class: Metabolism > Metabolism of terpenoids and polyketides

Modules complete in this genome
  dTDP-L-Rha biosynthesis, Glc-1P => dTDP-L-Rha (M00793)
